AGORA2 Ruminococcus sp SR1 5: Plant polysaccharide degradation
Organism: Ruminococcus sp SR1 5
6 reactions and 9 genes.

1. arabinotriose arabinosidase, EC 3.2.1.55
   Arabinotriose + 2 H2O => 3 L-arabinose  (extracellular space)
   Genes: 657323.3.peg.2257

2. a-galactosidase (stachyose), EC 3.2.1.22
   H2O + Stachyose <=> D-Galactose + Raffinose  (cytosol)
   Genes: 657323.3.peg.1513 or (657323.3.peg.1798 and 657323.3.peg.1801) or 657323.3.peg.3584

3. Raffinose galactohydrolase, EC 3.2.1.22
   H2O + Raffinose => D-Galactose + Sucrose  (cytosol)
   Genes: 657323.3.peg.1513 or (657323.3.peg.1798 and 657323.3.peg.1801) or 657323.3.peg.3584

4. sucrose hydrolyzing enzyme, EC 3.2.1.26
   H2O + Sucrose => D-Fructose + D-glucose  (cytosol)
   Genes: 657323.3.peg.756

5. raffinose hydrolyzing enzyme, EC 3.2.1.26
   H2O + Raffinose => D-Fructose + Melibiose  (cytosol)
   Genes: 657323.3.peg.2637 or 657323.3.peg.2751 or 657323.3.peg.3171

6. a-galactosidase (melibiose), EC 3.2.1.22
   H2O + Melibiose => D-Galactose + D-glucose  (cytosol)
   Genes: 657323.3.peg.1513 or (657323.3.peg.1798 and 657323.3.peg.1801) or 657323.3.peg.3584

Genes: 657323.3.peg.2257, 657323.3.peg.1513, 657323.3.peg.1798, 657323.3.peg.1801, 657323.3.peg.3584, 657323.3.peg.2637, 657323.3.peg.2751, 657323.3.peg.3171, 657323.3.peg.756